Organism: Stutzerimonas zhaodongensis. Proteins placed by automatic annotation (unreviewed entries).

Sub-pathway: XMP from xanthine
Step 1 of 1: xanthine phosphoribosyltransferase (EC 2.4.2.22). Genes: xpt (EA797_16420, A0A3M2HGH1)
  XMP + diphosphate = xanthine + 5-phospho-alpha-D-ribose 1-diphosphate [RHEA:10800]

Pathway: XMP biosynthesis via salvage pathway (purine metabolism) in Stutzerimonas zhaodongensis.
